Organism: Tripterygium wilfordii
Source: MapMan bin assignment (PLAZA 5.0)

Genes assigned to this bin (1):
- TWI81G0085

MapMan bin: Protein translocation > peroxisome > PEX19 insertion system > membrane anchor component PEX3
Identifier: 23.4.2.2
Parent bin: Protein translocation > peroxisome > PEX19 insertion system
